# Phytohormone action > brassinosteroid > conjugation and degradation

Organism: Coffea canephora
Source: MapMan bin assignment (PLAZA 5.0)

Phytohormone action > brassinosteroid > conjugation and degradation > steroid sulphotransferase (2):
Cc11_g11580, Cc11_g11590

Phytohormone action > brassinosteroid > conjugation and degradation > brassinosteroid hydroxylase (CYP72B) (1):
- Cc04_g03930

Identifier: 11.3.3
Parent bin: Phytohormone action > brassinosteroid
Child terms with annotated genes: Phytohormone action > brassinosteroid > conjugation and degradation > steroid sulphotransferase (2); Phytohormone action > brassinosteroid > conjugation and degradation > brassinosteroid hydroxylase (CYP72B) (1)
